Metabolic network bigg_iAF692 of Methanosarcina barkeri MS: one group of reactions.

- Superoxide dismutase (SPODM): 2 superoxide + 2 H(+) => H2O2 + O2 [cytoplasm]. Genes: Mbar_A2345 and Mbar_A3589

Group: Oxidoreductases: acting on superoxide as acceptor (EC 1.15)
